Organism: Oryza punctata
Source: OpunctataCyc enzyme list, placed on PMN pathways by enzyme name (computationally predicted pathway/genome database)

Steps:
1. pyridoxine 5'-phosphate + H2O => pyridoxine + phosphate (EC 3.1.3.74; location: periplasm (sensu Gram-negative Bacteria))
   no enzyme is linked to this step in the database
   follows step 2
2. ATP + pyridoxine => H+ + ADP + pyridoxine 5'-phosphate (EC 2.7.1.35)
   no enzyme is linked to this step in the database
   follows step 3, 4
3. dioxygen + pyridoxine 5'-phosphate => hydrogen peroxide + pyridoxal 5'-phosphate (EC 1.4.3.5)
   enzyme: pyridoxine 5'-phosphate oxidase, encoded by OPUNC10G07100, OPUNC03G01120, OPUNC03G01150
   follows step 4, 5
4. H+ + NADPH + pyridoxal <=> NADP+ + pyridoxine (EC 1.1.1.65)
   enzyme: pyridoxine 4-dehydrogenase, encoded by OPUNC09G18330, OPUNC10G14310, OPUNC07G02750, OPUNC07G02780
   follows step 5
5. pyridoxal + ATP => pyridoxal 5'-phosphate + H+ + ADP (EC 2.7.1.35)
   enzyme: pyridoxal kinase, encoded by OPUNC12G16300
   follows step 9, 3
6. pyridoxamine 5'-phosphate + H2O => pyridoxamine + phosphate (EC 3.1.3.74)
   no enzyme is linked to this step in the database
   follows step 8, 7
7. ATP + pyridoxamine => H+ + ADP + pyridoxamine 5'-phosphate (EC 2.7.1.35)
   no enzyme is linked to this step in the database
   follows step 8
8. dioxygen + H2O + pyridoxamine 5'-phosphate => ammonium + hydrogen peroxide + pyridoxal 5'-phosphate (EC 1.4.3.5)
   enzyme: pyridoxamine 5'-phosphate oxidase, encoded by OPUNC10G07100, OPUNC03G01120, OPUNC03G01150
   follows step 6
9. pyridoxal 5'-phosphate + H2O => pyridoxal + phosphate (EC 3.1.3.74; location: periplasm (sensu Gram-negative Bacteria), cytosol)
   enzyme: pyridoxal phosphatase, encoded by OPUNC08G20340, OPUNC01G44470, OPUNC03G11780, OPUNC03G28150, OPUNC03G37230, OPUNC07G22060
   follows step 5, 3

Genes (14): OPUNC10G07100, OPUNC03G01120, OPUNC03G01150, OPUNC09G18330, OPUNC10G14310, OPUNC07G02750, OPUNC07G02780, OPUNC12G16300, OPUNC08G20340, OPUNC01G44470, OPUNC03G11780, OPUNC03G28150, OPUNC03G37230, OPUNC07G22060

Pathway name: pyridoxal 5'-phosphate salvage II (plants)

Identifier: PWY-7204
Synonyms: vitamin B6 salvage (plants)
Pathway class: Vitamin B6 Biosynthesis
Evidence in the reference record: computational

Summary (from the reference record of this pathway):
Vitamin B6 is a group term for pyridoxal (PL), pyridoxine (PN), pyridoxamine (PM) and their 5'-phosphorylated derivatives pyridoxal 5'-phosphate (PLP), pyridoxine 5'-phosphate (PNP) and pyridoxamine 5'-phosphate (PMP) which are also referred to as vitamers. Plants, fungi and bacteria possess the biosynthetic capability to produce vitamin B6 via a de novo PLP biosynthesis [PMID 17822383] however auxotrophic organisms such as mammalians require the external uptake of the non-phosphorylated vitamers which are then being converted to PLP in the intracellular vitamin B6 salvage pathway [PMID 15483325]. Pyridoxal 5'-phosphate is considered the active form of vitamin B6 and is involved as essential cofactor in amino acid biosynthetic pathways [PMID 7840669] [PMID 11402193] [PMID 11344332] and a diversity of other enzymatic reactions [PMID 17512961] [PMID 19145213]. In plants, PLP is known as cofactor of various key enzymes which play a role in ethylene biosynthesis [PMID 10557240], chlorophyll and tetrapyrrole synthesis [PMID 12767809], de novo sphingolipid biosynthesis [PMID 11171191] and carbohydrate metabolism [PMID 6778873]. Moreover, vitamers have been shown to have antioxidant properties impeding the formation of reactive oxygen species (ROS) and are considered to be involved in stress response pathways [PMID 10687384] [PMID 17227548] [PMID 19903353] [PMID 19145213]. The vitamin B6 salvage pathway for plants is very similar to the bacterial variant (see pyridoxal 5'-phosphate salvage I). Three enzymes from plants catalyzing main reactions in the salvage pathway have been characterized so far. The non-phophorylated vitamers PL, PN, and PM are phosphorylated to PLP, PNP, and PMP through pyridoxal kinase(s). So far the phosphorylation of pyridoxal to pyridoxal 5'-phosphate has been demonstrated in wheat and Arabidopsis. Although not tested as substrates in these experiments it is expected that the pyridoxal kinase works likewise with pyridoxine and pyridoxamine [PMID 12244454] [PMID 15499907]. The reverse reactions catalyzed by phosphatases have been suggested based on homologues of microbial and animal genes that exist in plant genomes but no enzymes have been reported yet. The formed phosphorylated vitamers, i.e. pyridoxine 5'-phosphate and pyridoxamine 5'-phosphate are converted to pyridoxal 5'-phosphate by the catalytic action of pyridoxine/pyrimidine 5'-phosphate oxidases [PMID 17224143] [PMID 7138019]. In addition, a pyridoxal reductase from Arabidopsis has been purified that catalyzes the NADPH-dependent reduction of pyridoxal to pyridoxine [PMID 21533842]. Hence, it appears that plants, with the vitamin B6 salvage pathway, maintain pools of the various vitamers and possess the ability to generate and recycle non-phosphorylated and phosphorylated forms which upon demand generate the active vitamin B6 pyridoxal 5'-phosphate.
